Escherichia coli O16:H48 PG20180054
===================================

Carbohydrate-active enzymes of this genome, by CAZy family (locus or protein name [GenBank protein]).
Taxonomy ID: 2605619
Lineage: cellular organisms; Bacteria; Pseudomonadati; Pseudomonadota; Gammaproteobacteria; Enterobacterales; Enterobacteriaceae; Escherichia; Escherichia coli
Glycoside Hydrolases (GH) in 48 proteins; GlycosylTransferases (GT) in 42 proteins; Carbohydrate Esterases (CE) in 6 proteins; Carbohydrate-Binding Modules (CBM) in 10 proteins

GH1 (3): FYA08_05025 [QEJ31191.1]; FYA08_04085 [QEJ31021.1]; FYA08_22400 [QEJ34310.1]
GH2 (3): FYA08_03235 (EbgA) [QEJ30863.1]; FYA08_17535 [QEJ33449.1]; FYA08_10565 (UidA) [QEJ32193.1]
GH3 (2): FYA08_07910 (BglX) [QEJ31721.1]; FYA08_13295 (NagZ) [QEJ32677.1]
GH4 (2): FYA08_20605 (MelA) [QEJ33984.1]; FYA08_09965 [QEJ32081.1]
GH8 (1): FYA08_00930 (BcsZ) [QEJ30430.1]
GH13 (4): FYA08_08970 (AmyA) [QEJ31897.1]; FYA08_00705 (MalS) [QEJ30389.1]; FYA08_19995 (TreC) [QEJ33869.1]; FYA08_12185 [QEJ32481.1]
GH23 (4): FYA08_03780 (MltC) [QEJ34344.1]; FYA08_05785 (MltF) [QEJ31321.1]; FYA08_19195 (SltY) [QEJ33732.1]; FYA08_12840 (EmtA) [QEJ32591.1]
GH23+CBM50+CBM50 (1): FYA08_18090 (MltD) [QEJ33530.1]
GH24 (2): FYA08_16460 [QEJ33252.1]; FYA08_10900 [QEJ32252.1]
GH25 (1): FYA08_08060 [QEJ31749.1]
GH31 (2): FYA08_21620 (YihQ) [QEJ34176.1]; FYA08_00250 (YicI) [QEJ30304.1]
GH37 (2): FYA08_12820 [QEJ32587.1]; FYA08_00990 (TreF) [QEJ30442.1]
GH38 (1): FYA08_15565 (MngB) [QEJ33094.1]
GH43+CBM91 (1): FYA08_17730 [QEJ33473.1]
GH63 (1): FYA08_03215 [QEJ30859.1]
GH65 (1): FYA08_12150 (YcjT) [QEJ32474.1]
GH73 (1): FYA08_13420 (FlgJ) [QEJ32701.1]
GH77 (1): FYA08_01515 (MalQ) [QEJ30542.1]
GH102 (1): FYA08_04530 (MltA) [QEJ31098.1]
GH103 (1): FYA08_05100 (MltB) [QEJ31206.1]
GH104 (1): FYA08_15155 [QEJ33025.1]
GH186 (2): FYA08_13580 (MdoG) [QEJ34428.1]; FYA08_11590 [QEJ32375.1]
GHnc (5): FYA08_22845 [QEJ34540.1]; FYA08_00710 [QEJ30390.1]; FYA08_04310 [QEJ31060.1]; FYA08_22760 [QEJ34525.1]; FYA08_13345 (YceG) [QEJ32687.1]
GT2 (8): FYA08_08305 (WcaE) [QEJ31791.1]; FYA08_13715 (PgaC) [QEJ32752.1]; FYA08_17445 [QEJ33433.1]; FYA08_13575 (MdoH) [QEJ32731.1]; FYA08_00455 (WaaH) [QEJ30343.1]; FYA08_07300 (ArnC) [QEJ31607.1]; FYA08_08285 (WcaA) [QEJ31787.1]; FYA08_00920 (BcsA) [QEJ30428.1]
GT4 (5): FYA08_08360 (WcaL) [QEJ31801.1]; FYA08_00390 (WaaB) [QEJ30330.1]; FYA08_00375 (RfaG) [QEJ30327.1]; FYA08_08420 [QEJ31811.1]; FYA08_08330 (WcaI) [QEJ31795.1]
GT5 (1): FYA08_01455 (GlgA) [QEJ30531.1]
GT8 (2): FYA08_00395 (WaaO) [QEJ30331.1]; FYA08_00400 (RfaJ) [QEJ30332.1]
GT9 (4): FYA08_00430 (RfaF) [QEJ30338.1]; FYA08_00415 [QEJ30335.1]; FYA08_00425 (RfaC) [QEJ30337.1]; FYA08_00370 (RfaQ) [QEJ30326.1]
GT19 (1): FYA08_18240 (LpxB) [QEJ33554.1]
GT20 (1): FYA08_09130 (OtsA) [QEJ31924.1]
GT26 (1): FYA08_22040 (RffM) [QEJ34248.1]
GT28 (1): FYA08_18695 (MurG) [QEJ33642.1]
GT30 (1): FYA08_00365 [QEJ30325.1]
GT35 (2): FYA08_01460 [QEJ30532.1]; FYA08_01510 (MalP) [QEJ30541.1]
GT51 (4): FYA08_05980 (PbpC) [QEJ31359.1]; FYA08_01615 (MrcA) [QEJ30562.1]; FYA08_02585 (MtgA) [QEJ30740.1]; FYA08_18410 (MrcB) [QEJ33586.1]
GT56 (1): FYA08_22050 (RffT) [QEJ34250.1]
GT73 (1): FYA08_00410 (WaaZ) [QEJ30334.1]
GT83 (1): FYA08_07285 (ArnT) [QEJ31604.1]
GT113 (1): FYA08_08410 (WbbI) [QEJ34374.1]
GT119 (2): FYA08_16045 (MrdB) [QEJ33174.1]; FYA08_18700 (FtsW) [QEJ33643.1]
GT120 (1): FYA08_22045 (WzyE) [QEJ34249.1]
GT121 (1): FYA08_00420 [QEJ30336.1]
GT131 (1): FYA08_08405 (WzY) [QEJ31809.1]
GTnc (2): FYA08_16380 (NrfB) [QEJ33238.1]; FYA08_08295 (WcaC) [QEJ31789.1]
CE4+GH153 (1): FYA08_13710 (PgaB) [QEJ32751.1]
CE8 (1): FYA08_15350 [QEJ33060.1]
CE9 (1): FYA08_15855 (NagA) [QEJ33143.1]
CE11 (1): FYA08_18665 (LpxC) [QEJ33636.1]
CEnc (2): FYA08_09970 (ChbG) [QEJ32082.1]; FYA08_19625 [QEJ33808.1]
CBM5+CBM5+CBM5+CBM5+CBM5+GH18 (1): FYA08_01925 (ChiA) [QEJ30622.1]
CBM34+GH13 (1): FYA08_17250 (MalZ) [QEJ33398.1]
CBM48+GH13 (2): FYA08_01445 (GlgX) [QEJ30529.1]; FYA08_01440 (GlgB) [QEJ30528.1]
CBM50 (4): FYA08_05275 (KbP) [QEJ31235.1]; FYA08_09330 (MepM) [QEJ31961.1]; FYA08_04890 (NlpD) [QEJ31166.1]; FYA08_04270 [QEJ31057.1]